EMBL GEMs Bacillus okuhidensis DSM 13666: Pentose phosphate pathway
Organism: Bacillus okuhidensis DSM 13666
8 reactions and 7 genes.
The model file names no subsystems; reactions are grouped by the subsystem or pathway that their identifiers have in BiGG, VMH, KEGG or MetaCyc, so a group may be only a fragment of its pathway.

reaction | equation | compartment | EC | gene rule | PMID
EDA: 2-dehydro-3-deoxy-phosphogluconate aldolase | 2-Dehydro-3-deoxy-D-gluconate 6-phosphate => Glyceraldehyde 3-phosphate + Pyruvate | cytosol | 4.1.2.55 | FED51_RS19040 | -
TALA: Transaldolase | Glyceraldehyde 3-phosphate + Sedoheptulose 7-phosphate <=> D-Erythrose 4-phosphate + D-Fructose 6-phosphate | cytosol | 2.2.1.2 | fsa | -
TKT2: Transketolase | D-Erythrose 4-phosphate + D-Xylulose 5-phosphate <=> D-Fructose 6-phosphate + Glyceraldehyde 3-phosphate | cytosol | 2.2.1.1 | tkt | -
TKT1: Transketolase | Alpha-D-Ribose 5-phosphate + D-Xylulose 5-phosphate <=> Glyceraldehyde 3-phosphate + Sedoheptulose 7-phosphate | cytosol | 2.2.1.1 | tkt | -
G6PI: Glucose 6 phosphate isomerase | D-Glucose 6-phosphate <=> Beta D glucose 6 phosphate | cytosol | 5.3.1.9 | FED51_RS16960 | -
GND: Phosphogluconate dehydrogenase | 6-Phospho-D-gluconate + NADP+ => CO2 + NADPH + D-Ribulose 5-phosphate | cytosol | 1.1.1.44 | gnd | -
RPE: Ribulose 5-phosphate 3-epimerase | D-Ribulose 5-phosphate <=> D-Xylulose 5-phosphate | cytosol | 5.1.3.1 | rpe | -
RPI: Ribose-5-phosphate isomerase | Alpha-D-Ribose 5-phosphate <=> D-Ribulose 5-phosphate | cytosol | 5.3.1.6 | rpiB | -